Cobalamine/B12 biosynthesis in Pseudochrobactrum algeriensis

Genome GCF_018436245.1 (Alphaproteobacteria); 4 of 24 orthologous groups present.

- CysG, Uroporphyrinogen-III C-methyltransferase (COG0007; EC 2.1.1.107): KHQ09_RS03055 (WP_213596211.1, 490 aa)
  uroporphyrinogen III + 2 S-adenosyl-L-methionine = precorrin-2 + 2 S-adenosyl-L-homocysteine + H(+)
- CobT2, Cobalamin biosynthesis cobaltochelatase CobT subunit (COG4547; EC 6.6.1.2): KHQ09_RS17165 (WP_116088610.1, 628 aa)
  hydrogenobyrinate a,c-diamide + Co(2+) + ATP + H2O = cob(II)yrinate a,c diamide + ADP + phosphate + 5 H(+)
- PduO, Cob(II)alamin adenosyltransferase (COG2096; EC 2.5.1.17): KHQ09_RS16730 (WP_213599444.1, 201 aa)
  (1) 2 cob(II)alamin + reduced [electron-transfer flavoprotein] + 2 ATP = 2 adenosylcob(III)alamin + 2 triphosphate + oxidized [electron-transfer flavoprotein] + 3 H(+). (2) 2 cob(II)yrinate a,c diamide + reduced [electron-transfer flavoprotein] + 2 ATP = 2 adenosylcob(III)yrinate a,c-diamide + 2 triphosphate + oxidized [electron-transfer flavoprotein] + 3 H(+)
- CobT, NaMN:DMB phosphoribosyltransferase (COG2038; EC 2.4.2.21): KHQ09_RS10905 (WP_213598241.1, 341 aa)
  5,6-dimethylbenzimidazole + nicotinate beta-D-ribonucleotide = alpha-ribazole 5'-phosphate + nicotinate + H(+)
Not found in this genome: CobF (COG2243), CobJ (COG1010), CobM (COG2875), CobK (COG2099), CobL (COG2241), CobL (COG2242), CobH (COG2082), CobB (COG1797), CobN (COG1429), BtuR (COG2109), CobQ (COG1492), CbiB (COG1270), CobY (COG2266), CobU (COG2087), CobS (COG0368), CbiK (COG4822), SirB (COG2138), CbiG (COG2073), CbiD (COG1903), CbiZ (COG1865)
